Organism: Vagococcus humatus. Proteins placed by automatic annotation (unreviewed entries).

Sub-pathway: (S)-3-hydroxy-3-methylglutaryl-CoA from (R)-mevalonate
Step 1 of 1: hydroxymethylglutaryl-CoA reductase (EC 1.1.1.88). Genes: C7P63_06430 (A0A3S0A5E2)
  (R)-mevalonate + 2 NAD(+) + CoA = (3S)-3-hydroxy-3-methylglutaryl-CoA + 2 NADH + 2 H(+) [RHEA:14833]

Pathway: (R)-mevalonate degradation (metabolic intermediate metabolism) in Vagococcus humatus.
